Organism: Marchantia polymorpha
Source: MapMan bin assignment (PLAZA 5.0)

Genes assigned to this bin (1):
- Mapoly0102s0001

MapMan bin: Cell cycle organisation > cytokinesis > phragmoplast microtubule organization > Kinesin-12-regulating protein kinase (TIO)
Identifier: 13.4.3.2
Parent bin: Cell cycle organisation > cytokinesis > phragmoplast microtubule organization
